Organism: Flavobacterium hercynium. Proteins placed by automatic annotation (unreviewed entries).

Sub-pathway: heme O from protoheme
Step 1 of 1: heme o synthase (EC 2.5.1.141). Genes: ctaB (B0A66_01420, A0A226HRL0)
  heme b + (2E,6E)-farnesyl diphosphate + H2O = Fe(II)-heme o + diphosphate [RHEA:28070]

Pathway: heme O biosynthesis (porphyrin-containing compound metabolism) in Flavobacterium hercynium.
